Ascorbate and aldarate metabolism - Eubacterium limosum
KEGG pathway elim00053
Organism: Eubacterium limosum (Prokaryotes > Bacteria > Clostridia > Eubacterium)
Projected from a reference pathway through KEGG orthologs, so not all of it need apply to this organism.
Class: Metabolism > Carbohydrate metabolism

[UDP-GlcA/GalA biosynthesis, UDP-Glc => UDP-GlcA => UDP-GalA (module M00999, complete in this genome)]
Step 1: UDP-glucose => UDP-glucuronate. UDP-glucose + H2O + 2 NAD+ <=> UDP-glucuronate + 2 NADH + 2 H+ (R00286, EC 1.1.1.22). Catalysed by UDPglucose 6-dehydrogenase: B2M23_05955, B2M23_06585, B2M23_07255, B2M23_18690, B2M23_19415, B2M23_20025.
Step 2: UDP-glucuronate <=> UDP-D-galacturonate (R01385, EC 5.1.3.6). Catalysed by UDP-glucuronate 4-epimerase: B2M23_18685, B2M23_19410, B2M23_20030.

[Further reactions]
L-Ribulose 5-phosphate <=> D-Xylulose 5-phosphate (R05850, EC 5.1.3.4). Catalysed by L-ribulose-5-phosphate 4-epimerase: B2M23_01215, B2M23_10635.
3-Dehydro-L-gulonate => 3-Dehydro-L-gulonate 6-phosphate. 3-Dehydro-L-gulonate + ATP <=> 3-Dehydro-L-gulonate 6-phosphate + ADP (R07127, EC 2.7.1.53). Catalysed by L-xylulokinase: B2M23_20665.

[Modules complete in this genome]
UDP-GlcA/GalA biosynthesis, UDP-Glc => UDP-GlcA => UDP-GalA (M00999)
